A KEGG organism pathway
Organism: Enterovibrio litoreus (Prokaryotes > Bacteria > other Gammaproteobacteria > Enterovibrio)
Derived from the reference map by orthology, which does not show that the pathway is active here.
Only part of this genome's gene assignments is listed here.

Reactions:
Urea => CO2. Urea + H2O <=> CO2 + 2 Ammonia (R00131, EC 3.5.1.5). Catalysed by urease subunit alpha: ureC (AB8599_21230); urease subunit gamma: ureA (AB8599_21220).
Urea-1-carboxylate => CO2. Urea-1-carboxylate + H2O <=> 2 CO2 + 2 Ammonia (R00005, EC 3.5.1.54). Catalysed by allophanate hydrolase: atzF (AB8599_16080).
Urea => HCO3-. Urea + 2 H2O <=> HCO3- + 2 Ammonia (R13420, EC 3.5.1.5). Catalysed by urease subunit alpha: ureC; urease subunit gamma: ureA.

Name of this pathway: Atrazine degradation - Enterovibrio litoreus
KEGG pathway elit00791
Class: Metabolism > Xenobiotics biodegradation and metabolism
